Ubiquinone biosynthesis in Xiamenia xianingshaonis zg-886

Genome GCF_017945865.1 (Actinomycetota); 2 of 9 orthologous groups present.

- AarF, Probable protein kinase of UbiI (COG0661): J7S26_RS07370 (WP_165058075.1, 548 aa)
- UbiG, 2-polyprenyl-6-hydroxyphenol methylase (COG2227; EC 2.1.1.222): J7S26_RS00370 (WP_166338984.1, 311 aa), J7S26_RS04440 (WP_166338841.1, 260 aa)
Not found in this genome: UbiC (COG3161), UbiA (COG0382), UbiD (COG0043), UbiX (COG0163), UbiH (COG0654), COQ7 (COG2941), COQ4 (COG5031)
